7,8-dihydroneopterin triphosphate biosynthesis in Laccaria bicolor S238N-H82

Class: Cofactor biosynthesis. Proteins placed by automatic annotation (unreviewed entries).

Other members. Genes: LACBIDRAFT_171534 (B0CRX4)
